Organism: Sutterella wadsworthensis HGA0223. Proteins placed by automatic annotation (unreviewed entries).

Sub-pathway: 4-methyl-5-(2-phosphoethyl)-thiazole from 5-(2-hydroxyethyl)-4-methylthiazole
Step 1 of 1: hydroxyethylthiazole kinase (EC 2.7.1.50). Genes: thiM (HMPREF1476_00167, S3CN16)
  5-(2-hydroxyethyl)-4-methylthiazole + ATP = 4-methyl-5-(2-phosphooxyethyl)-thiazole + ADP + H(+) [RHEA:24212]

Sub-pathway: thiamine phosphate from 4-amino-2-methyl-5-diphosphomethylpyrimidine and 4-methyl-5-(2-phosphoethyl)-thiazole
Step 1 of 1: thiamine phosphate synthase (EC 2.5.1.3). Genes: thiE (HMPREF1476_00166, S3BL16)
  4-methyl-5-(2-phosphooxyethyl)-thiazole + 4-amino-2-methyl-5-(diphosphooxymethyl)pyrimidine + H(+) = thiamine phosphate + diphosphate [RHEA:22328]
  2-(2-carboxy-4-methylthiazol-5-yl)ethyl phosphate + 4-amino-2-methyl-5-(diphosphooxymethyl)pyrimidine + 2 H(+) = thiamine phosphate + CO2 + diphosphate [RHEA:47848]
  2-[(2R,5Z)-2-carboxy-4-methylthiazol-5(2H)-ylidene]ethyl phosphate + 4-amino-2-methyl-5-(diphosphooxymethyl)pyrimidine + 2 H(+) = thiamine phosphate + CO2 + diphosphate [RHEA:47844]

Sub-pathway: thiamine diphosphate from thiamine phosphate
Step 1 of 1: thiamine-phosphate kinase (EC 2.7.4.16). Genes: thiL (HMPREF1476_00044, S3CNI3)
  thiamine phosphate + ATP = thiamine diphosphate + ADP [RHEA:15913]

Not placed at a step:
Member: phosphomethylpyrimidine synthase (EC 4.1.99.17). Genes: thiC (HMPREF1476_00622, S3BES9)
  5-amino-1-(5-phospho-beta-D-ribosyl)imidazole + S-adenosyl-L-methionine = 4-amino-2-methyl-5-(phosphooxymethyl)pyrimidine + CO + 5'-deoxyadenosine + formate + L-methionine + 3 H(+) [RHEA:24840]
Other members. Genes: HMPREF1476_02150 (S3B8L3)

Pathway: thiamine diphosphate biosynthesis (cofactor biosynthesis) in Sutterella wadsworthensis HGA0223.
